Gluconeogenesis in Rugamonas fusca

Class: Carbohydrate biosynthesis. Proteins placed by automatic annotation (unreviewed entries).

Member: phosphoenolpyruvate carboxykinase (GTP) (EC 4.1.1.32). Genes: pckG (H3H36_24680, A0A7W2EMI8)
  oxaloacetate + GTP = phosphoenolpyruvate + GDP + CO2 [RHEA:10388]
Member: pyruvate, water dikinase (EC 2.7.9.2). Genes: ppsA (H3H36_19040, A0A7W2I8B7)
  pyruvate + ATP + H2O = phosphoenolpyruvate + AMP + phosphate + 2 H(+) [RHEA:11364]
Member: glucose-6-phosphate isomerase (EC 5.3.1.9). Genes: pgi (H3H36_09445, A0A7W2I6M3)
  alpha-D-glucose 6-phosphate = beta-D-fructose 6-phosphate [RHEA:11816]
Member: triose-phosphate isomerase (EC 5.3.1.1). Genes: tpiA (H3H36_04585, A0A7W2I5U1)
  D-glyceraldehyde 3-phosphate = dihydroxyacetone phosphate [RHEA:18585]
